L-arginine biosynthesis in Mycobacterium liflandii 128FXT

Class: Amino-acid biosynthesis. Proteins placed by automatic annotation (unreviewed entries).

Sub-pathway: N(2)-acetyl-L-ornithine from L-glutamate
Step 1 of 4: amino-acid N-acetyltransferase (EC 2.3.1.1); glutamate N-acetyltransferase (EC 2.3.1.35). Genes: argJ (MULP_03148, L7V547)
  L-glutamate + acetyl-CoA = N-acetyl-L-glutamate + CoA + H(+) [RHEA:24292]
  N(2)-acetyl-L-ornithine + L-glutamate = N-acetyl-L-glutamate + L-ornithine [RHEA:15349]
Step 2 of 4: acetylglutamate kinase (EC 2.7.2.8). Genes: argB (MULP_03147, L7V8M1)
  N-acetyl-L-glutamate + ATP = N-acetyl-L-glutamyl 5-phosphate + ADP [RHEA:14629]
Step 3 of 4: N-acetyl-gamma-glutamyl-phosphate reductase (EC 1.2.1.38). Genes: argC (MULP_03149, L7V9T5)
  N-acetyl-L-glutamate 5-semialdehyde + phosphate + NADP(+) = N-acetyl-L-glutamyl 5-phosphate + NADPH + H(+) [RHEA:21588]
Step 4 of 4: acetylornithine transaminase (EC 2.6.1.11). Genes: argD (MULP_03146, L7VBU4)
  N(2)-acetyl-L-ornithine + 2-oxoglutarate = N-acetyl-L-glutamate 5-semialdehyde + L-glutamate [RHEA:18049]

Sub-pathway: carbamoyl phosphate from bicarbonate
Step 1 of 1: carbamoyl-phosphate synthase (glutamine-hydrolyzing) (EC 6.3.5.5). Genes: carA (MULP_02967, L7V899)
  hydrogencarbonate + L-glutamine + 2 ATP + H2O = carbamoyl phosphate + L-glutamate + 2 ADP + phosphate + 2 H(+) [RHEA:18633]
  L-glutamine + H2O = L-glutamate + NH4(+) [RHEA:15889]
Step 1 of 1: carbamoyl-phosphate synthase (glutamine-hydrolyzing) (EC 6.3.5.5); carbamoyl-phosphate synthase (ammonia) (EC 6.3.4.16). Genes: carB (MULP_02966, L7V959)
  hydrogencarbonate + L-glutamine + 2 ATP + H2O = carbamoyl phosphate + L-glutamate + 2 ADP + phosphate + 2 H(+) [RHEA:18633]
  hydrogencarbonate + NH4(+) + 2 ATP = carbamoyl phosphate + 2 ADP + phosphate + 2 H(+) [RHEA:18029]

Sub-pathway: L-arginine from L-ornithine and carbamoyl phosphate
Step 2 of 3: argininosuccinate synthase (EC 6.3.4.5). Genes: argG (MULP_03143, L7V536)
  L-citrulline + L-aspartate + ATP = 2-(N(omega)-L-arginino)succinate + AMP + diphosphate + H(+) [RHEA:10932]
Step 3 of 3: argininosuccinate lyase (EC 4.3.2.1). Genes: argH (MULP_03142, L7V8K7)
  2-(N(omega)-L-arginino)succinate = fumarate + L-arginine [RHEA:24020]

Not placed at a step:
Other members. Genes: argR (MULP_03144, L7V9S2)
